Nutrient uptake > phosphorus assimilation > phosphate signalling > regulatory protein (SPX)
Brassica oleracea, MapMan bin assignment (PLAZA 5.0)

Identifier: 25.3.1.2
Parent bin: Nutrient uptake > phosphorus assimilation > phosphate signalling

Genes assigned to this bin (6):
BolC2t07018H, BolC3t13617H, BolC3t15334H, BolC3t15568H, BolC4t28647H, BolC9t59014H
